1389713.6 (emmamglass/ProbioticsAndWomensHealth): C5-Branched dibasic acid metabolism
Organism: Mycobacterium paragordonae
5 reactions and 10 genes.
The model file names no subsystems; reactions are grouped by the subsystem or pathway that their identifiers have in BiGG, VMH, KEGG or MetaCyc, so a group may be only a fragment of its pathway.
Identifiers like rca:Rcas_0910 are KEGG genes, often of other species, which seem to stand in for this genome's matching genes.

reaction | equation | compartment | EC | gene rule | PMID
rxn02258_c: Succinyl-CoA:citramalate CoA-transferase | Succinyl-CoA + S-Citramalate ⇌ Succinate + L-Citramalyl-CoA | cytosol | 2.8.3.7 | rca:Rcas_0910 or bam:Bamb_6269 or fal:FRAAL3412 or roa:Pd630_LPD07435 or cau:Caur_0178 | -
rxn01734_c: Succinyl-CoA:citramalate CoA-transferase | Itaconate + Succinyl-CoA ⇌ Succinate + Itaconyl-CoA | cytosol | 2.8.3.20, 2.8.3.7 | bam:Bamb_6269 or fal:FRAAL3412 or roa:Pd630_LPD07435 | -
rxn01805_c: (3S)-Citramalyl-Coa Hydro-Lyase (Itaconyl-Coa-Forming) | L-Citramalyl-CoA ⇌ Itaconyl-CoA + H2O | cytosol | 4.2.1.56 | moy:CVS54_01932 or osg:BST96_16095 | -
rxn30152_c: Itaconate--CoA ligase (ADP-forming) | ATP + CoA + Itaconate ⇌ ADP + Phosphate + Itaconyl-CoA | cytosol | 6.2.1.5 | mphl:MPHLCCUG_00936 or mdx:BTO20_28950 | -
rxn00177_c: (3S)-Citramalyl-Coa Pyruvate-Lyase (Acetyl-Coa-Forming) | L-Citramalyl-CoA ⇌ Pyruvate + Acetyl-CoA | cytosol | 4.1.3.24, 4.1.3.25 | bho:D560_1018 | -